Pathway: Methane metabolism - Erysipelothrix amsterdamensis
KEGG pathway eams00680
Organism: Erysipelothrix amsterdamensis (Prokaryotes > Bacteria > other Bacillota > Erysipelothrix)
Projected from a reference pathway through KEGG orthologs, so not all of it need apply to this organism.
Only part of this genome's gene assignments is listed here.
Class: Metabolism > Energy metabolism

Methane is metabolized principally by methanotrophs and methanogens in the global carbon cycle. Methanotrophs consume methane as the only source of carbon, while methanogens produce methane as a metabolic byproduct. Methylotrophs, which are microorganisms that can obtain energy for growth by oxidizing one-carbon compounds, such as methanol and methane, are situated between methanotrophs and methanogens. Methanogens can obtain energy for growth by converting a limited number of substrates to methane under anaerobic conditions. Three types of methanogenic pathways are known: CO2 to methane, methanol to methane, and acetate to methane. Methanogens use 2-mercaptoethanesulfonate (CoM; coenzyme M) as the terminal methyl carrier in methanogenesis and have four enzymes for CoM biosynthesis. Coenzyme B-Coenzyme M heterodisulfide reductase (Hdr), requiring for the final reaction steps of methanogenic pathway, is divided into two types: cytoplasmic HdrABC in most methanogens and membrane-bound HdrED in Methanosarcina species. In methanotrophs and methyltrophs methane is oxidized to form formaldehyde, which is at the diverging point for further oxidation to CO2 for energy source and assimilation for biosynthesis. There are three pathways that convert formaldehyde to C2 or C3 compounds: serine pathway, ribulose monophosphate pathway, and xylulose monophosphate pathway. The first two pathways are found in prokaryotes and the third is found in yeast. As a special case of methylotrophs, various amines can be used as carbon sources in trimethylamine metabolism.

Reactions
  D-Fructose 6-phosphate => D-Fructose 1,6-bisphosphate. ATP + D-Fructose 6-phosphate <=> ADP + D-Fructose 1,6-bisphosphate (R00756, EC 2.7.1.11). Catalysed by ATP-dependent phosphofructokinase / diphosphate-dependent phosphofructokinase: pfp (ERYAMS_01141).
  2-Phospho-D-glycerate <=> 3-Phospho-D-glycerate (R01518, EC 5.4.2.11). Catalysed by 2,3-bisphosphoglycerate-dependent phosphoglycerate mutase: gpmA (ERYAMS_00499).
